# Ribosome - Methylocaldum marinum
KEGG pathway mmai03010
Organism: Methylocaldum marinum (Prokaryotes > Bacteria > other Gammaproteobacteria > Methylocaldum)
The steps and any description are KEGG's general ones. This genome's genes are matched to them by orthology.
Class: Genetic Information Processing > Translation

Genes
* sS8_3295: large subunit ribosomal protein L1 [K02863]
* sS8_3294: large subunit ribosomal protein L10 [K02864]
* sS8_3296: large subunit ribosomal protein L11 [K02867]
* sS8_4062: large subunit ribosomal protein L13 [K02871]
* sS8_2707: large subunit ribosomal protein L14 [K02874]
* sS8_2698: large subunit ribosomal protein L15 [K02876]
* sS8_2710: large subunit ribosomal protein L16 [K02878]
* sS8_2701: large subunit ribosomal protein L18 [K02881]
* sS8_2644: large subunit ribosomal protein L19 [K02884]
* sS8_2714: large subunit ribosomal protein L2 [K02886]
* sS8_2075: large subunit ribosomal protein L20 [K02887]
* sS8_3403: large subunit ribosomal protein L21 [K02888]
* sS8_2712: large subunit ribosomal protein L22 [K02890]
* sS8_2715: large subunit ribosomal protein L23 [K02892]
* sS8_2706: large subunit ribosomal protein L24 [K02895]
* sS8_3305: large subunit ribosomal protein L25 [K02897]
* sS8_3404: large subunit ribosomal protein L27 [K02899]
* sS8_3681: large subunit ribosomal protein L28 [K02902]
* sS8_2709: large subunit ribosomal protein L29 [K02904]
* sS8_2717: large subunit ribosomal protein L3 [K02906]
* sS8_2699: large subunit ribosomal protein L30 [K02907]
* sS8_5314: large subunit ribosomal protein L31 [K02909]
* sS8_4717: large subunit ribosomal protein L32 [K02911]
* sS8_3682: large subunit ribosomal protein L33 [K02913]
* sS8_2716: large subunit ribosomal protein L4 [K02926]
* sS8_2705: large subunit ribosomal protein L5 [K02931]
* sS8_2702: large subunit ribosomal protein L6 [K02933]
* sS8_3293: large subunit ribosomal protein L7/L12 [K02935]
* sS8_0965: large subunit ribosomal protein L9 [K02939]
* sS8_2752: small subunit ribosomal protein S1 [K02945]
* sS8_2718: small subunit ribosomal protein S10 [K02946]
* sS8_2694: small subunit ribosomal protein S11 [K02948]
* sS8_2722: small subunit ribosomal protein S12 [K02950]
* sS8_2704: small subunit ribosomal protein S14 [K02954]
* sS8_1260: small subunit ribosomal protein S15 [K02956]
* sS8_2647: small subunit ribosomal protein S16 [K02959]
* sS8_2708: small subunit ribosomal protein S17 [K02961]
* sS8_0963: small subunit ribosomal protein S18 [K02963]
* sS8_2713: small subunit ribosomal protein S19 [K02965]
* sS8_2665: small subunit ribosomal protein S2 [K02967]
* sS8_3407: small subunit ribosomal protein S20 [K02968]
* sS8_4696: small subunit ribosomal protein S21 [K02970]
* sS8_2711: small subunit ribosomal protein S3 [K02982]
* sS8_2693: small subunit ribosomal protein S4 [K02986]
* sS8_2700: small subunit ribosomal protein S5 [K02988]
* sS8_0962: small subunit ribosomal protein S6 [K02990]
* sS8_2721: small subunit ribosomal protein S7 [K02992]
* sS8_2703: small subunit ribosomal protein S8 [K02994]
* sS8_4063: small subunit ribosomal protein S9 [K02996]
